One subsystem of EMBL GEMs Microtetraspora glauca NRRL B 3735, a genome-scale metabolic model of Microtetraspora glauca NRRL B 3735: 6 reactions and 5 genes.
The model file names no subsystems; reactions are grouped by the subsystem or pathway that their identifiers have in BiGG, VMH, KEGG or MetaCyc, so a group may be only a fragment of its pathway.

1. Acetyl CoA C acyltransferase  decanoyl CoA, EC 2.3.1.16
   Acetyl-CoA + Decanoyl CoA ⇌ 3-Oxododecanoyl-CoA + CoA  (cytosol)
   Genes: WP_030496716.1

2. Acetyl CoA C acyltransferase  dodecanoyl CoA
   Acetyl-CoA + Dodecanoyl CoA n C120CoA ⇌ 3-Oxotetradecanoyl-CoA + CoA  (cytosol)
   Genes: WP_030496716.1

3. Acyl CoA dehydrogenase  2 methylbutnoyl CoA, EC 1.3.99.2
   O2 + 2 2-Methylbutanoyl-CoA → 2 H2O + 2 Trans-2-Methylbut-2-enoyl-CoA  (cytosol)
   Genes: WP_036414318.1

4. Acyl CoA dehydrogenase  decanoyl CoA, EC 1.1.1, 1.3.99.3
   NAD+ + Decanoyl CoA ⇌ Trans-Dec-2-enoyl-CoA + H+ + NADH  (cytosol)
   Genes: WP_081959002.1

5. Acyl CoA dehydrogenase  dodecanoyl CoA
   NAD+ + Dodecanoyl CoA n C120CoA ⇌ H+ + NADH + Trans Dodec 2 enoyl CoA  (cytosol)
   Genes: WP_081959002.1

6. B-ketoacyl synthetase (n-C14:0), EC 2.3.1.41
   Acetyl-CoA + 17 H+ + 6 Malonyl-CoA + 12 NADPH → 6 CO2 + 7 CoA + 5 H2O + 12 NADP+ + Tetradecanoate (n-C14:0)  (cytosol)
   Genes: WP_030495345.1 and WP_036413347.1

Genes: WP_030496716.1, WP_036414318.1, WP_081959002.1, WP_030495345.1, WP_036413347.1

Subsystem: Lipids